A KEGG organism pathway
Organism: Pseudarthrobacter defluvii (Prokaryotes > Bacteria > Actinomycetota > Pseudarthrobacter)
Derived from the reference map by orthology, which does not show that the pathway is active here.
Only part of this genome's gene assignments is listed here.

Reaction sequence 1:
1) Acetyl-CoA <=> Acetyl phosphate. Acetyl-CoA + Orthophosphate <=> CoA + Acetyl phosphate (R00230, EC 2.3.1.8). Catalysed by phosphate acetyltransferase: pta (JCQ34_15415).
2) Acetyl phosphate <=> Acetate. ATP + Acetate <=> ADP + Acetyl phosphate (R00315, EC 2.7.2.1). Catalysed by acetate kinase: JCQ34_15400.

Reaction sequence 2 (genes listed for only part of it):
1) Acetyl-CoA => Pyruvate. Reaction R01196 or R10866.
2) Pyruvate => Phosphoenolpyruvate. ATP + Pyruvate + H2O <=> AMP + Phosphoenolpyruvate + Orthophosphate (R00199, EC 2.7.9.2). Catalysed by pyruvate, water dikinase: JCQ34_00465, JCQ34_00470, ppsA (JCQ34_04665), ppsA (JCQ34_10440).
3) Phosphoenolpyruvate => Oxaloacetate. Orthophosphate + Oxaloacetate <=> H2O + Phosphoenolpyruvate + CO2 (R00345, EC 4.1.1.31). Catalysed by phosphoenolpyruvate carboxylase: ppc (JCQ34_02895).
- Alternative to steps 2-3: Pyruvate => Oxaloacetate. ATP + Pyruvate + HCO3- <=> ADP + Orthophosphate + Oxaloacetate (R00344, EC 6.4.1.1). Catalysed by pyruvate carboxylase: JCQ34_07460.
4) Oxaloacetate => (S)-Malate. Reaction R00342.
5) (S)-Malate <=> Fumarate. (S)-Malate <=> Fumarate + H2O (R01082, EC 4.2.1.2). Catalysed by fumarate hydratase, class II: JCQ34_05840.
6) Fumarate <=> Succinate. Quinone + Succinate <=> Hydroquinone + Fumarate (R02164, EC 1.3.5.1). Catalysed by succinate dehydrogenase flavoprotein subunit: JCQ34_05590; succinate dehydrogenase iron-sulfur subunit: JCQ34_05585; succinate dehydrogenase cytochrome b subunit: sdhC (JCQ34_05600); succinate dehydrogenase membrane anchor subunit: JCQ34_05595.
7) Succinate => Succinyl-CoA. ATP + Succinate + CoA <=> ADP + Orthophosphate + Succinyl-CoA (R00405, EC 6.2.1.5). Catalysed by succinyl-CoA synthetase alpha subunit: sucD (JCQ34_03935); succinyl-CoA synthetase beta subunit: sucC (JCQ34_03930).
8) Succinyl-CoA => 2-Oxoglutarate. Reaction R01197.
9) 2-Oxoglutarate => Isocitrate. Isocitrate + NADP+ <=> 2-Oxoglutarate + CO2 + NADPH + H+ (R00267, EC 1.1.1.42). Catalysed by isocitrate dehydrogenase: JCQ34_05420.
10) Isocitrate => cis-Aconitate. Isocitrate <=> cis-Aconitate + H2O (R01900, EC 4.2.1.3). Catalysed by aconitate hydratase A / 2-methylisocitrate dehydratase: JCQ34_07925.
11) cis-Aconitate => Citrate. Citrate <=> cis-Aconitate + H2O (R01325, EC 4.2.1.3). Catalysed by aconitate hydratase A / 2-methylisocitrate dehydratase: JCQ34_07925.
12) Citrate => (3S)-Citryl-CoA. Reaction R01322.
13) (3S)-Citryl-CoA => Oxaloacetate + Acetyl-CoA. Reaction R00354.

Further reactions:
- Acetoacetyl-CoA => Acetyl-CoA. 2 Acetyl-CoA <=> CoA + Acetoacetyl-CoA (R00238, EC 2.3.1.9). Catalysed by acetyl-CoA C-acetyltransferase: JCQ34_01675, JCQ34_02405, JCQ34_09250, JCQ34_09430, JCQ34_13615.
- Formate + Tetrahydrofolate => 10-Formyltetrahydrofolate. Tetrahydrofolate + Formate + ATP <=> ADP + Orthophosphate + 10-Formyltetrahydrofolate (R00943, EC 6.3.4.3). Catalysed by formate--tetrahydrofolate ligase: JCQ34_13195.
- 10-Formyltetrahydrofolate => 5,10-Methenyltetrahydrofolate. 5,10-Methenyltetrahydrofolate + H2O <=> 10-Formyltetrahydrofolate + H+ (R01655, EC 3.5.4.9). Catalysed by methylenetetrahydrofolate dehydrogenase (NADP+) / methenyltetrahydrofolate cyclohydrolase: JCQ34_05525, JCQ34_17185; methenyltetrahydrofolate cyclohydrolase: JCQ34_17180.
- 5,10-Methenyltetrahydrofolate => 5,10-Methylenetetrahydrofolate. 5,10-Methylenetetrahydrofolate + NADP+ <=> 5,10-Methenyltetrahydrofolate + NADPH (R01220, EC 1.5.1.5). Catalysed by methylenetetrahydrofolate dehydrogenase (NADP+) / methenyltetrahydrofolate cyclohydrolase: JCQ34_05525, JCQ34_17185.
- 5,10-Methylenetetrahydrofolate => 5-Methyltetrahydrofolate. 5-Methyltetrahydrofolate + NAD+ <=> 5,10-Methylenetetrahydrofolate + NADH + H+ (R07168, EC 1.5.1.54). Catalysed by methylenetetrahydrofolate reductase (NADH): JCQ34_10630, JCQ34_19100.
- Acetate => Acetyl-CoA. ATP + Acetate + CoA <=> AMP + Diphosphate + Acetyl-CoA (R00235, EC 6.2.1.1). Catalysed by acetyl-CoA synthetase: acs (JCQ34_02535), acsA (JCQ34_15190), acs (JCQ34_15975), JCQ34_16865.

This pathway is Carbon fixation pathways in prokaryotes - Pseudarthrobacter defluvii.
KEGG pathway pdel00720
Class: Metabolism > Energy metabolism

Carbon fixation is an important pathway for autotrophs living in various environments. Plants and cyanobacteria fix CO2 as organic compounds using solar energy mainly by the reductive pentose phosphate cycle (also called Calvin cycle, Calvin-Benson cycle, or Calvin-Benson-Bassham cycle). There are, at least, five additional carbon fixation pathways known to exist in autotrophic bacteria and archaea, which differ in reducing compounds, energy source, and oxygen sensitivity of enzymes. (i) The reductive citric acid cycle (Arnon-Buchanan cycle) is found in microaerophiles and anaerobes, such as green sulfur bacteria. In one complete turn of this cycle, four molecules of CO2 are fixed by the enzymes that are sensitive to oxygen, resulting in the production of one molecule of oxaloacetate, which is itself an intermediate of the cycle. (ii) The reductive acetyl-CoA pathway (Wood-Ljungdahl pathway) is found in strictly anaerobic bacteria and archaea (Proteobacteria, Planctomycetes, Spirochaetes, and Euryarchaeota), some of which are methane-forming. A bifunctional enzyme, carbon monoxide dehydrogenase/acetyl-CoA synthase, catalyzes the reactions from CO2 to CO and from CO2 to a methyl group, and then to generate acetyl-CoA. (iii) The 3-hydroxypropionate bicycle is found in some green non-sulphur bacteria of the family Chloroflexaceae. In one complete turn of this bicycle, three molecules of bicarbonate are converted into one molecule of pyruvate. In addition, this bicycle provides the secondary benefit of useful intermediates for biosynthesis: acetyl-CoA, glyoxylate, and succinyl-CoA. (iv) The hydroxypropionate-hydroxybutyrate cycle is found in aerobic Crenarchaeota, Acidianus, Metallosphaera, and Sulfolobales. Some of the intermediates and the carboxylation reactions are the same as in the 3-hydroxypropionate bicycle. One complete turn of this cycle generates two molecules of acetyl-CoA, one of which is reutilized in the the cycle and the other is removed for cell material biosynthesis. (v) The dicarboxylate-hydroxybutyrate cycle was named after its intermediates: succinate (a kind of dicarboxylate) and hydroxybutyrate. This cycle has been found only in Ignicoccus hospitals, a strictly anaerobic hyperthermophilic archaea. Recent genome study suggests that this cycle may exist in Desulfurococcales (to which Ignicoccus belongs) and Thermoproteales (a taxon close to the origin of archaea). The first half of the cycle, from acetyl-CoA to succinate-CoA, corresponds to the reductive citric acid cycle and the latter half of the cycle, from succinate-CoA to two molecules of acetyl-CoA, corresponds to the hydroxypropionate-hydroxybutyrate cycle.

Modules complete in this genome:
- Phosphate acetyltransferase-acetate kinase pathway, acetyl-CoA => acetate (M00579)
